Organism: Lolium perenne
Source: MapMan bin assignment (PLAZA 5.0)

Component (2):
V3.Lp_chr1_0G15058, V3.Lp_chr3_0G19982

Component prohibitin (2):
V3.Lp_chr2_0G16062, V3.Lp_chr4_0G20084

MapMan bin: Protein homeostasis > proteolysis > metallopeptidase activities > FtsH endopeptidase activities > FtsH mitochondrial protease complexes > FtsH3/10 matrix-AAA protease heterodimers
Identifier: 19.4.5.8.1.2
Parent bin: Protein homeostasis > proteolysis > metallopeptidase activities > FtsH endopeptidase activities > FtsH mitochondrial protease complexes
Child terms with annotated genes: Protein homeostasis > proteolysis > metallopeptidase activities > FtsH endopeptidase activities > FtsH mitochondrial protease complexes > FtsH3/10 matrix-AAA protease heterodimers > component Fts3/10 (2); Protein homeostasis > proteolysis > metallopeptidase activities > FtsH endopeptidase activities > FtsH mitochondrial protease complexes > FtsH3/10 matrix-AAA protease heterodimers > component prohibitin (2)
